Organism: Grimontia sedimenti. Proteins placed by automatic annotation (unreviewed entries).

Sub-pathway: pyridoxine 5'-phosphate from D-erythrose 4-phosphate
Step 1 of 5: erythrose-4-phosphate dehydrogenase (EC 1.2.1.72). Genes: epd (G5S52_21555, A0A6M1RIX8)
  D-erythrose 4-phosphate + NAD(+) + H2O = 4-phospho-D-erythronate + NADH + 2 H(+) [RHEA:12056]
Step 2 of 5: 4-phosphoerythronate dehydrogenase (EC 1.1.1.290). Genes: pdxB (G5S52_12775, A0A6M1RDX6)
  4-phospho-D-erythronate + NAD(+) = (R)-3-hydroxy-2-oxo-4-phosphooxybutanoate + NADH + H(+) [RHEA:18829]
Step 3 of 5: phosphoserine transaminase (EC 2.6.1.52). Genes: serC (G5S52_08930, A0A6M1RC61)
  O-phospho-L-serine + 2-oxoglutarate = 3-phosphooxypyruvate + L-glutamate [RHEA:14329]
  4-(phosphooxy)-L-threonine + 2-oxoglutarate = (R)-3-hydroxy-2-oxo-4-phosphooxybutanoate + L-glutamate [RHEA:16573]
Step 4 of 5: 4-hydroxythreonine-4-phosphate dehydrogenase (EC 1.1.1.262). Genes: pdxA (G5S52_15900, A0A6M1RSU5)
  4-(phosphooxy)-L-threonine + NAD(+) = 3-amino-2-oxopropyl phosphate + CO2 + NADH [RHEA:32275]
Step 5 of 5: pyridoxine 5'-phosphate synthase (EC 2.6.99.2). Genes: pdxJ (G5S52_21440, A0A6M1RL03)
  3-amino-2-oxopropyl phosphate + 1-deoxy-D-xylulose 5-phosphate = pyridoxine 5'-phosphate + phosphate + 2 H2O + H(+) [RHEA:15265]

Pathway: pyridoxine 5'-phosphate biosynthesis (cofactor biosynthesis) in Grimontia sedimenti.
